L-leucine biosynthesis

Organism: Glycine max
Source: SoyCyc table of 20230103 (computationally predicted pathway/genome database)

Reactions in order:
1. acetyl-CoA + 3-methyl-2-oxobutanoate + H2O => (2S)-2-isopropylmalate + coenzyme A + H+ (EC 2.3.3.13; 2-ISOPROPYLMALATESYN-RXN)
   enzyme: 2-isopropylmalate synthase, encoded by Glyma.17G159702, Glyma.17G159752, Glyma.20G245300, Glyma.10G295400, Glyma.11G169473, Glyma.11G169682, Glyma.13G024900, Glyma.03G005700, Glyma.19G120600, Glyma.19G120400
2. (2S)-2-isopropylmalate <=> 2-isopropylmaleate + H2O (EC 4.2.1.33; 3-ISOPROPYLMALISOM-RXN)
   enzyme: 3-isopropylmalate dehydratase, encoded by Glyma.17G256102, Glyma.20G199600, Glyma.08G210500, Glyma.07G032200, Glyma.14G217300
3. 2-isopropylmaleate + H2O <=> (2R,3S)-3-isopropylmalate (EC 4.2.1.33; RXN-8991)
   enzyme: 3-isopropylmalate dehydratase, encoded by Glyma.17G256102, Glyma.20G199600, Glyma.08G210500, Glyma.07G032200, Glyma.14G217300
4. (2R,3S)-3-isopropylmalate + NAD+ => (2S)-2-isopropyl-3-oxosuccinate + NADH + H+ (EC 1.1.1.85; 3-ISOPROPYLMALDEHYDROG-RXN)
   enzyme: 3-isopropylmalate dehydrogenase, encoded by Glyma.15G005400, Glyma.11G079000, Glyma.13G367900
5. H+ + (2S)-2-isopropyl-3-oxosuccinate => 4-methyl-2-oxopentanoate + CO2 (RXN-7800; spontaneous)
6. L-glutamate + 4-methyl-2-oxopentanoate <=> L-leucine + 2-oxoglutarate (EC 2.6.1.6, 2.6.1.42; BRANCHED-CHAINAMINOTRANSFERLEU-RXN)
   enzyme: leucine transaminase, encoded by Glyma.04G049200, Glyma.02G037600, Glyma.10G156701, Glyma.08G063167, Glyma.08G063300, Glyma.08G063233, Glyma.08G063000, Glyma.01G196300, Glyma.01G027400, Glyma.07G186100, Glyma.07G168700, Glyma.07G186000, Glyma.11G045300, Glyma.06G050100, Glyma.03G240100

Genes (33): Glyma.17G159702, Glyma.17G159752, Glyma.20G245300, Glyma.10G295400, Glyma.11G169473, Glyma.11G169682, Glyma.13G024900, Glyma.03G005700, Glyma.19G120600, Glyma.19G120400, Glyma.17G256102, Glyma.20G199600, Glyma.08G210500, Glyma.07G032200, Glyma.14G217300, Glyma.15G005400, Glyma.11G079000, Glyma.13G367900, Glyma.04G049200, Glyma.02G037600, Glyma.10G156701, Glyma.08G063167, Glyma.08G063300, Glyma.08G063233, Glyma.08G063000, Glyma.01G196300, Glyma.01G027400, Glyma.07G186100, Glyma.07G168700, Glyma.07G186000, Glyma.11G045300, Glyma.06G050100, Glyma.03G240100

Identifier: LEUSYN-PWY
Pathway class: L-leucine Biosynthesis
Part of: superpathway of branched chain amino acid biosynthesis
Linked pathways: 3-methyl-2-oxobutanoate -> L-valine biosynthesis
Evidence in the reference record: experimental

Summary (from the reference record of this pathway):
All three branched-chain amino acids, leucine, isoleucine and valine, are essential amino acids, which human and animals must obtain from their diet. The biosynthesis pathways in plants are largely inferred from microbial pathways. Valine and leucine are both derived from pyruvate. Their biosynthesis shares the same initial steps. On the other hand, isoleucine is derived from threonine. However, the isoleucine biosynthesis pathway is almost parallel to valine biosynthesis, except for its first step which involves a threonine deaminase. These two pathways share four common enzymes, each enzyme has dual substrate specificity. Many steps in the branched-chain amino acid biosynthesis pathways are commercially significant targets for herbicides. They include threonine deaminase, acetolactate synthase, and ketol-acid reductoisomerase. This pathway occurs in plastids.
